Valine, leucine and isoleucine degradation - Liquorilactobacillus nagelii
KEGG pathway lng00280
Organism: Liquorilactobacillus nagelii (Prokaryotes > Bacteria > Bacilli > Liquorilactobacillus)
Derived from the reference map by orthology, which does not show that the pathway is active here.
Class: Metabolism > Amino acid metabolism

Reactions
  L-Leucine <=> 4-Methyl-2-oxopentanoate. L-Leucine + 2-Oxoglutarate <=> 4-Methyl-2-oxopentanoate + L-Glutamate (R01090, EC 2.6.1.42). Catalysed by branched-chain amino acid aminotransferase: BSQ50_08635.
  Enzyme N6-(dihydrolipoyl)lysine => Enzyme N6-(lipoyl)lysine. Enzyme N6-(dihydrolipoyl)lysine + NAD+ <=> Enzyme N6-(lipoyl)lysine + NADH + H+ (R07618, EC 1.8.1.4). Catalysed by dihydrolipoyl dehydrogenase: BSQ50_00260.
  Acetyl-CoA <=> Acetoacetyl-CoA. 2 Acetyl-CoA <=> CoA + Acetoacetyl-CoA (R00238, EC 2.3.1.9). Catalysed by acetyl-CoA C-acetyltransferase: BSQ50_09805.
  Acetyl-CoA + Acetoacetyl-CoA => (S)-3-Hydroxy-3-methylglutaryl-CoA. (S)-3-Hydroxy-3-methylglutaryl-CoA + CoA <=> Acetyl-CoA + H2O + Acetoacetyl-CoA (R01978, EC 2.3.3.10). Catalysed by hydroxymethylglutaryl-CoA synthase: BSQ50_06765.
  L-Valine <=> 3-Methyl-2-oxobutanoic acid. L-Valine + 2-Oxoglutarate <=> 3-Methyl-2-oxobutanoic acid + L-Glutamate (R01214, EC 2.6.1.42). Catalysed by branched-chain amino acid aminotransferase: BSQ50_08635.
  L-Isoleucine <=> (S)-3-Methyl-2-oxopentanoic acid. L-Isoleucine + 2-Oxoglutarate <=> (S)-3-Methyl-2-oxopentanoic acid + L-Glutamate (R02199, EC 2.6.1.42). Catalysed by branched-chain amino acid aminotransferase: BSQ50_08635.
